Organism: Monodelphis domestica. Proteins placed by automatic annotation (unreviewed entries).

Sub-pathway: AMP from IMP
Step 1 of 2: adenylosuccinate synthase (EC 6.3.4.4). Genes: ADSSL1 (F6TXD9), ADSS (F7BUU3), ENSMODG00000043567.1 (A0A5F8HJ49)
  IMP + L-aspartate + GTP = N(6)-(1,2-dicarboxyethyl)-AMP + GDP + phosphate + 2 H(+) [RHEA:15753]
Step 2 of 2: adenylosuccinate lyase (EC 4.3.2.2). Genes: ENSMODG00000012930.4 (F7GC18)
  (2S)-2-[5-amino-1-(5-phospho-beta-D-ribosyl)imidazole-4-carboxamido]succinate = 5-amino-1-(5-phospho-beta-D-ribosyl)imidazole-4-carboxamide + fumarate [RHEA:23920]
  N(6)-(1,2-dicarboxyethyl)-AMP = fumarate + AMP [RHEA:16853]

Pathway: AMP biosynthesis via de novo pathway (purine metabolism) in Monodelphis domestica.
